Transport in Effusibacillus pohliae DSM 22757
Subsystem of EMBL GEMs Effusibacillus pohliae DSM 22757, a genome-scale metabolic model of Effusibacillus pohliae DSM 22757. It holds 67 reactions and 65 genes.
The model file names no subsystems; reactions are grouped by the subsystem or pathway that their identifiers have in BiGG, VMH, KEGG or MetaCyc, so a group may be only a fragment of its pathway.

1. 2 Phosphoglycolate transport inout via proton symport (2PGLYCt6)
   H+ [extracellular space] + 2-Phosphoglycolate [extracellular space] ⇌ 2-Phosphoglycolate [cytosol] + H+ [cytosol]

2. 3  AMP transport inout via proton symport (3AMPt6)
   3'-AMP [extracellular space] + H+ [extracellular space] ⇌ H+ [cytosol] + 3'-AMP [cytosol]

3. 3  CMP transport in via proton symport (3CMPt6)
   3'-cmp [extracellular space] + H+ [extracellular space] ⇌ H+ [cytosol] + 3'-cmp [cytosol]

4. Guanosine 3  phsophate transport inout via proton symport (3GMPt6)
   3'-GMP [extracellular space] + H+ [extracellular space] ⇌ H+ [cytosol] + 3'-GMP [cytosol]

5. 3  UMP transport in via proton symport (3UMPt6)
   3'-UMP [extracellular space] + H+ [extracellular space] ⇌ H+ [cytosol] + 3'-UMP [cytosol]

6. L arabinitol transport via passive diffusion (ABTt_1)
   L Arabinitol [extracellular space] ⇌ L Arabinitol [cytosol]

7. L-alanine transport via ABC system (ALAabc)
   ATP [cytosol] + H2O [cytosol] + L-Alanine [extracellular space] → ADP [cytosol] + L-Alanine [cytosol] + H+ [cytosol] + Phosphate [cytosol]
   Genes: WP_018132308.1 and WP_018132309.1 and WP_018132310.1 and WP_018132311.1 and WP_018132312.1

8. L-arabinose transport via ABC system (ARBabc), EC 3.6.3.17
   ATP [cytosol] + H2O [cytosol] + L-Arabinose [extracellular space] → ADP [cytosol] + L-Arabinose [cytosol] + H+ [cytosol] + Phosphate [cytosol]
   Genes: WP_018131200.1 and WP_018133519.1 and WP_083910479.1

9. L-arabinose transport via proton symport (ARBt2r)
   L-Arabinose [extracellular space] + H+ [extracellular space] ⇌ L-Arabinose [cytosol] + H+ [cytosol]
   Genes: WP_018130612.1

10. Butanesulfonate transport via ABC system (BUTSabc)
   ATP [cytosol] + H2O [cytosol] + Butanesulfonate [extracellular space] → ADP [cytosol] + H+ [cytosol] + Phosphate [cytosol] + Butanesulfonate [cytosol]

11. Calcium efflux  via ABC system (CA2abc1), EC 3.6.3, 3.6.3.8
   ATP [cytosol] + Calcium [cytosol] + H2O [cytosol] → ADP [cytosol] + H+ [cytosol] + Phosphate [cytosol] + Calcium [extracellular space]
   Genes: WP_018132925.1

12. Calcium transport inout via proton antiporter (CAt4)
   Calcium [cytosol] + H+ [extracellular space] ⇌ H+ [cytosol] + Calcium [extracellular space]
   Genes: WP_018131717.1

13. Cadminum transport out via antiport (CD2t4)
   Cadmium [cytosol] + H+ [extracellular space] + Potassium [extracellular space] → H+ [cytosol] + Potassium [cytosol] + Cadmium [extracellular space]

14. Chromate transport out via proton antiport (CRO4t3)
   H+ [extracellular space] + Chromate [cytosol] → H+ [cytosol] + Chromate [extracellular space]
   Genes: WP_018130878.1 or WP_083910451.1

15. Copper export via ATPase (Cut1), EC 3.6.3.4
   ATP [cytosol] + Cu2+ [cytosol] + H2O [cytosol] → ADP [cytosol] + H+ [cytosol] + Phosphate [cytosol] + Cu2+ [extracellular space]
   Genes: WP_018131871.1

16. Dipeptide transport via ABC system  cgly (DIPEPabc15)
   ATP [cytosol] + H2O [cytosol] + Cys-Gly [extracellular space] → ADP [cytosol] + Cys-Gly [cytosol] + H+ [cytosol] + Phosphate [cytosol]
   Genes: WP_018132025.1 and WP_018132026.1 and WP_018132027.1 and WP_018132028.1

17. Ethanesulfonate transport via ABC system (ETHSabc)
   ATP [cytosol] + H2O [cytosol] + Ethanesulfonate [extracellular space] → ADP [cytosol] + H+ [cytosol] + Phosphate [cytosol] + Ethanesulfonate [cytosol]

18. Iron (II) transport via ABC system (FE2abc)
   ATP [cytosol] + H2O [cytosol] + Fe2+ [extracellular space] → ADP [cytosol] + Fe2+ [cytosol] + H+ [cytosol] + Phosphate [cytosol]
   Genes: WP_018132408.1

19. Ferric iron uptake, plasma membrane (FE3t)
   Fe3+ [extracellular space] → Fe3+ [cytosol]
   Genes: WP_018131518.1

20. Iron  III  dicitrate transport via ABC system (FEDCabc)
   ATP [cytosol] + H2O [cytosol] + 2 Citrate [extracellular space] + Fe3+ [extracellular space] → ADP [cytosol] + 2 Citrate [cytosol] + Fe3+ [cytosol] + H+ [cytosol] + Phosphate [cytosol]
   Genes: WP_018133466.1 and WP_018133467.1 and WP_018133468.1

21. D-fructose transport via PEP:Pyr PTS (FRUpts)
   Phosphoenolpyruvate [cytosol] + D-Fructose [extracellular space] → D-Fructose 1-phosphate [cytosol] + Pyruvate [cytosol]
   Genes: WP_018131818.1 or (WP_018131816.1 and WP_018131818.1 and WP_018132088.1)

22. D-fructose transport in via proton symport (periplasm) (FRUt3)
   D-Fructose [periplasm] + H+ [periplasm] → D-Fructose [cytosol] + H+ [cytosol]
   Genes: WP_018131439.1

23. Fumarate reversible transport via symport (FUMt2r)
   Fumarate [extracellular space] + H+ [extracellular space] ⇌ Fumarate [cytosol] + H+ [cytosol]
   Genes: WP_083910652.1

24. D galactose transport in via proton symport (GALt2)
   D-Galactose [extracellular space] + H+ [extracellular space] → D-Galactose [cytosol] + H+ [cytosol]
   Genes: WP_018130612.1

25. Galactitol transport via PEP:Pyr PTS (GALTpts)
   Phosphoenolpyruvate [cytosol] + Galactitol [extracellular space] → Galactitol 1-phosphate [cytosol] + Pyruvate [cytosol]

26. D-galacturonate transport via proton symport, reversible (GALURt2r)
   D-Galacturonate [extracellular space] + H+ [extracellular space] ⇌ D-Galacturonate [cytosol] + H+ [cytosol]
   Genes: WP_018130423.1

27. D-glucose transport via ABC system (GLCabc), EC 3.6.3.17
   ATP [cytosol] + H2O [cytosol] + D-Glucose [extracellular space] → ADP [cytosol] + D-Glucose [cytosol] + H+ [cytosol] + Phosphate [cytosol]
   Genes: WP_018130289.1 and WP_018132132.1 and WP_018132133.1

28. D-glucuronate transport via proton symport, reversible (GLCURt2r)
   D-Glucuronate [extracellular space] + H+ [extracellular space] ⇌ D-Glucuronate [cytosol] + H+ [cytosol]
   Genes: WP_018130423.1

29. L-glutamine transport via ABC system (GLNabc), EC 3.6.3.21
   ATP [cytosol] + H2O [cytosol] + L-Glutamine [extracellular space] → ADP [cytosol] + L-Glutamine [cytosol] + H+ [cytosol] + Phosphate [cytosol]
   Genes: WP_018132621.1 and WP_018132622.1 and WP_018132623.1 and WP_018132624.1

30. L-glutamate transport via ABC system (GLUabc), EC 3.6.3.21
   ATP [cytosol] + H2O [cytosol] + L-Glutamate [extracellular space] → ADP [cytosol] + L-Glutamate [cytosol] + H+ [cytosol] + Phosphate [cytosol]
   Genes: WP_018130332.1 and WP_018130333.1

31. L glutamate transport via proton symport  reversible (GLUt2r)
   L-Glutamate [extracellular space] + H+ [extracellular space] ⇌ L-Glutamate [cytosol] + H+ [cytosol]
   Genes: WP_018133488.1

32. Na+/glutamate symport (GLUt4)
   L-Glutamate [extracellular space] + Sodium [extracellular space] → L-Glutamate [cytosol] + Sodium [cytosol]
   Genes: WP_018133488.1

33. Glycine betaine transport via proton symport, reversible (GLYBt2r)
   Glycine betaine [extracellular space] + H+ [extracellular space] ⇌ Glycine betaine [cytosol] + H+ [cytosol]

34. Sn-Glycerol 3-phosphate transport via ABC system (GLYC3Pabc), EC 3.6.3.20
   ATP [cytosol] + H2O [cytosol] + Glycerol 3-phosphate [extracellular space] → ADP [cytosol] + Glycerol 3-phosphate [cytosol] + H+ [cytosol] + Phosphate [cytosol]
   Genes: WP_018133535.1 and WP_026174432.1 and WP_051074287.1

35. Hexadecanoate transport via proton symport (HDCAt2pp)
   H+ [periplasm] + Hexadecanoate (n-C16:0) [periplasm] → H+ [cytosol] + Hexadecanoate (n-C16:0) [cytosol]
   Genes: WP_018130926.1

36. Hexanesulfonate transport via ABC system (HEXSabc)
   ATP [cytosol] + H2O [cytosol] + Hexanesulfonate [extracellular space] → ADP [cytosol] + H+ [cytosol] + Phosphate [cytosol] + Hexanesulfonate [cytosol]

37. Ydroxyphenylacetate transport in via proton symporter (HPACt2r)
   H+ [extracellular space] + 4-Hydroxyphenylacetate [extracellular space] ⇌ H+ [cytosol] + 4-Hydroxyphenylacetate [cytosol]
   Genes: WP_018132999.1

38. L-isoleucine transport via ABC system (ILEabc)
   ATP [cytosol] + H2O [cytosol] + L-Isoleucine [extracellular space] → ADP [cytosol] + H+ [cytosol] + L-Isoleucine [cytosol] + Phosphate [cytosol]
   Genes: WP_018132308.1 and WP_018132309.1 and WP_018132310.1 and WP_018132311.1 and WP_018132312.1

39. Isethionate transport via ABC system (ISTNTabc)
   ATP [cytosol] + H2O [cytosol] + Isethionate [extracellular space] → ADP [cytosol] + H+ [cytosol] + Phosphate [cytosol] + Isethionate [cytosol]

40. L-leucine transport via ABC system (LEUabc)
   ATP [cytosol] + H2O [cytosol] + L-Leucine [extracellular space] → ADP [cytosol] + H+ [cytosol] + L-Leucine [cytosol] + Phosphate [cytosol]
   Genes: WP_018132308.1 and WP_018132309.1 and WP_018132310.1 and WP_018132311.1 and WP_018132312.1

41. L LACt3 (L_LACt3)
   L-Lactate [cytosol] + H+ [extracellular space] → H+ [cytosol] + L-Lactate [extracellular space]
   Genes: WP_018132324.1

42. L lysine transport out via proton antiport reversible (LYSt3r)
   L-Lysine [cytosol] + H+ [extracellular space] → H+ [cytosol] + L-Lysine [extracellular space]
   Genes: WP_018132390.1

43. Malate HNa lactate antiporter (MALt10)
   L-Lactate [cytosol] + Sodium [cytosol] + 2 H+ [extracellular space] + L-Malate [extracellular space] → 2 H+ [cytosol] + L-Malate [cytosol] + L-Lactate [extracellular space] + Sodium [extracellular space]
   Genes: WP_083910514.1

44. L malate reversible transport via proton symport (MALt2r)
   H+ [extracellular space] + L-Malate [extracellular space] ⇌ H+ [cytosol] + L-Malate [cytosol]
   Genes: WP_083910652.1

45. MALTHPabc
   ATP [cytosol] + H2O [cytosol] + Maltoheptaose [extracellular space] → ADP [cytosol] + H+ [cytosol] + Maltoheptaose [cytosol] + Phosphate [cytosol]
   Genes: WP_018130289.1 and WP_018132132.1 and WP_018132133.1

46. D-mannose transport via PEP:Pyr PTS (MANpts)
   Phosphoenolpyruvate [cytosol] + D-Mannose [extracellular space] → D-Mannose 6-phosphate [cytosol] + Pyruvate [cytosol]
   Genes: WP_018131816.1 and WP_018131818.1 and WP_018132088.1

47. Mannotetraose transport via ABC transporter (MANTTRabc)
   ATP [cytosol] + H2O [cytosol] + Mannotetraose [extracellular space] → ADP [cytosol] + H+ [cytosol] + Phosphate [cytosol] + Mannotetraose [cytosol]

48. L-methionine transport via ABC system (METabc)
   ATP [cytosol] + H2O [cytosol] + L-Methionine [extracellular space] → ADP [cytosol] + H+ [cytosol] + L-Methionine [cytosol] + Phosphate [cytosol]
   Genes: WP_018130631.1 and WP_018130632.1 and WP_018130633.1

49. Magnesium transport via ABC system (MG2abc), EC 3.6.3.2
   ATP [cytosol] + H2O [cytosol] + Magnesium [extracellular space] → ADP [cytosol] + H+ [cytosol] + Magnesium [cytosol] + Phosphate [cytosol]
   Genes: WP_018131179.1

50. Magnesium transport in/out via permease (no H+) (MGt5)
   Magnesium [extracellular space] → Magnesium [cytosol]
   Genes: WP_018131711.1

51. Manganese transport via ABC system (MNabc), EC 3.6.3.35
   ATP [cytosol] + H2O [cytosol] + Mn2+ [extracellular space] → ADP [cytosol] + H+ [cytosol] + Mn2+ [cytosol] + Phosphate [cytosol]
   Genes: WP_018133012.1 and WP_018133013.1

52. Manganese transport in via proton symport (MNt2)
   H+ [extracellular space] + Mn2+ [extracellular space] → H+ [cytosol] + Mn2+ [cytosol]
   Genes: WP_018133326.1

53. Ammonia ireversible transport (periplasm) (NH4tpp_1)
   H+ [periplasm] + Ammonium [periplasm] → H+ [cytosol] + Ammonium [cytosol]
   Genes: WP_018132860.1

54. Nickel transport via ABC system (NIabc), EC 3.6.3.24
   ATP [cytosol] + H2O [cytosol] + Nickel [extracellular space] → ADP [cytosol] + H+ [cytosol] + Nickel [cytosol] + Phosphate [cytosol]
   Genes: WP_018130646.1

55. Nitrate transport in via proton symport (NO3t2)
   H+ [extracellular space] + Nitrate [extracellular space] → H+ [cytosol] + Nitrate [cytosol]
   Genes: WP_018132863.1

56. Phosphate transport via ABC system (PIabc), EC 3.6.3.27
   ATP [cytosol] + H2O [cytosol] + Phosphate [extracellular space] → ADP [cytosol] + H+ [cytosol] + 2 Phosphate [cytosol]
   Genes: WP_018132166.1

57. Phosphate transport in/out via three Na+ symporter (PIt7)
   3 Sodium [extracellular space] + Phosphate [extracellular space] → 3 Sodium [cytosol] + Phosphate [cytosol]
   Genes: WP_018131849.1

58. Raffinose transport in via proton symport (RAFFINt2)
   H+ [extracellular space] + Raffinose [extracellular space] → H+ [cytosol] + Raffinose [cytosol]

59. D-ribose transport via ABC system (RIBabc), EC 3.6.3.17
   ATP [cytosol] + H2O [cytosol] + D-Ribose [extracellular space] → ADP [cytosol] + H+ [cytosol] + Phosphate [cytosol] + D-Ribose [cytosol]
   Genes: WP_018130289.1 and WP_018132132.1 and WP_018132133.1

60. Sulfur diffusion (St)
   Sulfur [extracellular space] ⇌ Sulfur [cytosol]
   Genes: none (spontaneous)

61. Sulfoacetate transport via ABC system (SULAabc)
   ATP [cytosol] + H2O [cytosol] + Sulfoacetate [extracellular space] → ADP [cytosol] + H+ [cytosol] + Phosphate [cytosol] + Sulfoacetate [cytosol]

62. Trehalose  transport via ABC system (TREabc)
   ATP [cytosol] + H2O [cytosol] + Trehalose [extracellular space] → ADP [cytosol] + H+ [cytosol] + Phosphate [cytosol] + Trehalose [cytosol]
   Genes: WP_018130289.1 and WP_018132132.1 and WP_018132133.1

63. Uracil transport in via proton symport (URAt2)
   H+ [extracellular space] + Uracil [extracellular space] → H+ [cytosol] + Uracil [cytosol]
   Genes: WP_018132394.1

64. L-valine transport via ABC system (VALabc)
   ATP [cytosol] + H2O [cytosol] + L-Valine [extracellular space] → ADP [cytosol] + H+ [cytosol] + Phosphate [cytosol] + L-Valine [cytosol]
   Genes: WP_018132308.1 and WP_018132309.1 and WP_018132310.1 and WP_018132311.1 and WP_018132312.1

65. D-xylose transport via ABC system (XYLabc)
   ATP [cytosol] + H2O [cytosol] + D-Xylose [extracellular space] → ADP [cytosol] + H+ [cytosol] + Phosphate [cytosol] + D-Xylose [cytosol]
   Genes: (WP_018130289.1 and WP_018132132.1 and WP_018132133.1) or (WP_018133183.1 and WP_040393906.1 and WP_083910636.1)

66. D-xylose transport in via proton symport (XYLt2)
   H+ [extracellular space] + D-Xylose [extracellular space] → H+ [cytosol] + D-Xylose [cytosol]
   Genes: WP_018130612.1 or WP_018133045.1

67. Zinc transport via ABC system (ZNabc), EC 3.6.3.5
   ATP [cytosol] + H2O [cytosol] + Zinc [extracellular space] → ADP [cytosol] + H+ [cytosol] + Phosphate [cytosol] + Zinc [cytosol]
   Genes: WP_018133012.1 and WP_018133013.1

Genes: WP_018132308.1, WP_018132309.1, WP_018132310.1, WP_018132311.1, WP_018132312.1, WP_018131200.1, WP_018133519.1, WP_083910479.1, WP_018130612.1, WP_018132925.1, WP_018131717.1, WP_018130878.1, WP_083910451.1, WP_018131871.1, WP_018132025.1, WP_018132026.1, WP_018132027.1, WP_018132028.1, WP_018132408.1, WP_018131518.1, WP_018133466.1, WP_018133467.1, WP_018133468.1, WP_018131818.1, WP_018131816.1, WP_018132088.1, WP_018131439.1, WP_083910652.1, WP_018130423.1, WP_018130289.1, WP_018132132.1, WP_018132133.1, WP_018132621.1, WP_018132622.1, WP_018132623.1, WP_018132624.1, WP_018130332.1, WP_018130333.1, WP_018133488.1, WP_018133535.1, WP_026174432.1, WP_051074287.1, WP_018130926.1, WP_018132999.1, WP_018132324.1, WP_018132390.1, WP_083910514.1, WP_018130631.1, WP_018130632.1, WP_018130633.1, WP_018131179.1, WP_018131711.1, WP_018133012.1, WP_018133013.1, WP_018133326.1, WP_018132860.1, WP_018130646.1, WP_018132863.1, WP_018132166.1, WP_018131849.1, WP_018132394.1, WP_018133183.1, WP_040393906.1, WP_083910636.1, WP_018133045.1